Organism: Streptomyces pratensis ATCC 33331. Proteins placed by automatic annotation (unreviewed entries).

Sub-pathway: protein N(6)-(lipoyl)lysine from octanoyl-[acyl-carrier-protein]
Step 1 of 2: lipoyl(octanoyl) transferase (EC 2.3.1.181). Genes: lipB (Sfla_4636, A0A8D3WJX0)
  octanoyl-[ACP] + L-lysyl-[protein] = N(6)-octanoyl-L-lysyl-[protein] + holo-[ACP] + H(+) [RHEA:17665]
Step 2 of 2: lipoyl synthase (EC 2.8.1.8). Genes: lipA (Sfla_4635, A0A8D3WPA4)
  [[Fe-S] cluster scaffold protein carrying a second [4Fe-4S](2+) cluster] + N(6)-octanoyl-L-lysyl-[protein] + 2 oxidized [2Fe-2S]-[ferredoxin] + 2 S-adenosyl-L-methionine + 4 H(+) = [[Fe-S] cluster scaffold protein] + N(6)-[(R)-dihydrolipoyl]-L-lysyl-[protein] + 4 Fe(3+) + 2 hydrogen sulfide + 2 5'-deoxyadenosine + 2 L-methionine + 2 reduced [2Fe-2S]-[ferredoxin] [RHEA:16585]

Pathway: protein lipoylation via endogenous pathway (protein modification) in Streptomyces pratensis ATCC 33331.
